A KEGG organism pathway
Organism: Mangrovivirga cuniculi (Prokaryotes > Bacteria > Bacteroidota > Mangrovivirga)
Projected from a reference pathway through KEGG orthologs, so not all of it need apply to this organism.

## Reaction sequence 1 (genes listed for only part of it)
1) Phosphoenolpyruvate => (2R)-O-Phospho-3-sulfolactate. (2R)-O-Phospho-3-sulfolactate <=> Sulfite + Phosphoenolpyruvate (R07476, EC 4.4.1.19). Catalysed by phosphosulfolactate synthase: DCC35_19385.
2) (2R)-O-Phospho-3-sulfolactate => (2R)-3-Sulfolactate. (2R)-O-Phospho-3-sulfolactate + H2O <=> (2R)-3-Sulfolactate + Orthophosphate (R05789, EC 3.1.3.71). Catalysed by 2-phosphosulfolactate phosphatase: DCC35_18160.
3) (2R)-3-Sulfolactate => 3-Sulfopyruvate. (2R)-3-Sulfolactate + NAD+ <=> 3-Sulfopyruvate + NADH + H+ (R07136, EC 1.1.1.337, 1.1.1.37). Catalysed by malate dehydrogenase: mdh (DCC35_07805); L-2-hydroxycarboxylate dehydrogenase (NAD+): DCC35_04490.
4) 3-Sulfopyruvate => Sulfoacetaldehyde. Reaction R05774. No gene is listed for this step.
5) Sulfoacetaldehyde => Coenzyme M. Reaction R09153. No gene is listed for this step.

## Reaction sequence 2 (genes listed for only part of it)
1) 3-Phospho-D-glycerate => 3-Phosphonooxypyruvate. 3-Phospho-D-glycerate + NAD+ <=> 3-Phosphonooxypyruvate + NADH + H+ (R01513, EC 1.1.1.95). Catalysed by D-3-phosphoglycerate dehydrogenase / 2-oxoglutarate reductase: DCC35_16410.
2) 3-Phosphonooxypyruvate => O-Phospho-L-serine. O-Phospho-L-serine + 2-Oxoglutarate <=> 3-Phosphonooxypyruvate + L-Glutamate (R04173, EC 2.6.1.52). Catalysed by phosphoserine aminotransferase: DCC35_14470, DCC35_15620.
3) O-Phospho-L-serine => L-Serine. Reaction R00582. No gene is listed for this step.

## Reaction sequence 3 (genes listed for only part of it)
1) Formaldehyde => Glycerone. Reaction R01440. No gene is listed for this step.
2) Glycerone => Glycerone phosphate. Reaction R01011. No gene is listed for this step.
3) Glycerone phosphate <=> D-Fructose 1,6-bisphosphate. D-Fructose 1,6-bisphosphate <=> Glycerone phosphate + D-Glyceraldehyde 3-phosphate (R01068, EC 4.1.2.13). Catalysed by fructose-bisphosphate aldolase, class II: DCC35_09615; fructose-bisphosphate aldolase, class I: DCC35_00065, DCC35_20665.
4) D-Fructose 1,6-bisphosphate => D-Fructose 6-phosphate. D-Fructose 1,6-bisphosphate + H2O <=> D-Fructose 6-phosphate + Orthophosphate (R00762, EC 3.1.3.11). Catalysed by fructose-1,6-bisphosphatase I: DCC35_06340.

## Further reactions
  Glycine => L-Serine. 5,10-Methylenetetrahydrofolate + Glycine + H2O <=> Tetrahydrofolate + L-Serine (R00945, EC 2.1.2.1). Catalysed by glycine hydroxymethyltransferase: glyA (DCC35_01880).
  Hydroxypyruvate => D-Glycerate. D-Glycerate + NAD+ <=> Hydroxypyruvate + NADH + H+ (R01388, EC 1.1.1.29). Catalysed by glycerate dehydrogenase: DCC35_05055.
  2-Phospho-D-glycerate <=> Phosphoenolpyruvate. 2-Phospho-D-glycerate <=> Phosphoenolpyruvate + H2O (R00658, EC 4.2.1.11). Catalysed by enolase 1/2/3: DCC35_04475.
  Oxaloacetate => (S)-Malate. (S)-Malate + NAD+ <=> Oxaloacetate + NADH + H+ (R00342, EC 1.1.1.37). Catalysed by malate dehydrogenase: mdh.
  Acetate <=> Acetyl-CoA. ATP + Acetate + CoA <=> AMP + Diphosphate + Acetyl-CoA (R00235, EC 6.2.1.1). Catalysed by acetyl-CoA synthetase: acs (DCC35_14395).
  D-Fructose 6-phosphate => D-Fructose 1,6-bisphosphate. ATP + D-Fructose 6-phosphate <=> ADP + D-Fructose 1,6-bisphosphate (R00756, EC 2.7.1.11). Catalysed by 6-phosphofructokinase 1: pfkA (DCC35_08580).
  L-Serine => 5,10-Methylenetetrahydromethanopterin. L-Serine + 5,6,7,8-Tetrahydromethanopterin <=> 5,10-Methylenetetrahydromethanopterin + Glycine + H2O (R09099, EC 2.1.2.1). Catalysed by glycine hydroxymethyltransferase: glyA.
  2-Phospho-D-glycerate <=> 3-Phospho-D-glycerate (R01518, EC 5.4.2.12). Catalysed by 2,3-bisphosphoglycerate-independent phosphoglycerate mutase: DCC35_01010.

This pathway is Methane metabolism - Mangrovivirga cuniculi.
KEGG pathway fpf00680
Class: Metabolism > Energy metabolism
